Pathway: Cysteine and methionine metabolism - Sciurus vulgaris (Eurasian red squirrel)
KEGG pathway svul00270
Organism: Sciurus vulgaris (Eurasian red squirrel)
Genes are placed on KEGG's reference pathway by orthology. The organism may not use every step.
Only part of this genome's gene assignments is listed here.
Class: Metabolism > Amino acid metabolism

[Methionine degradation (module M00035, partly present)]
Step 1: L-Methionine => S-Adenosyl-L-methionine. Orthophosphate + Diphosphate + S-Adenosyl-L-methionine <=> ATP + L-Methionine + H2O (R00177, EC 2.5.1.6). Catalysed by S-adenosylmethionine synthetase: MAT2A (306644384), MAT1A (306658787), ACX6B4_026288 (306663856), MAT2B (306664838).
Step 2: S-Adenosyl-L-methionine => S-Adenosyl-L-homocysteine. S-Adenosyl-L-methionine + DNA cytosine <=> S-Adenosyl-L-homocysteine + 5-Methylcytosine in DNA (R04858, EC 2.1.1.37). Catalysed by DNA (cytosine-5)-methyltransferase 3: DNMT3A (306643823).
Step 3: S-Adenosyl-L-homocysteine => L-Homocysteine. Reaction R00192.
Step 4: L-Serine + L-Homocysteine => L-Cystathionine. L-Serine + L-Homocysteine <=> L-Cystathionine + H2O (R01290, EC 4.2.1.22). Catalysed by cystathionine beta-synthase: CBS (306637846).

[Further reactions]
  S-Methyl-5-thio-D-ribose 1-phosphate <=> S-Methyl-5-thio-D-ribulose 1-phosphate (R04420, EC 5.3.1.23). Catalysed by methylthioribose-1-phosphate isomerase: MRI1 (306646326).
  1,2-Dihydroxy-5-(methylthio)pent-1-en-3-one => 4-Methylthio-2-oxobutanoic acid. 1,2-Dihydroxy-5-(methylthio)pent-1-en-3-one + Oxygen <=> 4-Methylthio-2-oxobutanoic acid + Formate (R07364, EC 1.13.11.54). Catalysed by 1,2-dihydroxy-3-keto-5-methylthiopentene dioxygenase: ADI1 (306644077).
  4-Methylthio-2-oxobutanoic acid => L-Methionine. 4-Methylthio-2-oxobutanoic acid + L-Glutamate <=> L-Methionine + 2-Oxoglutarate (R07396, EC 2.6.1.5). Catalysed by tyrosine aminotransferase: TAT (306648855).
  L-Cystathionine => L-Homocysteine. L-Cystathionine + H2O <=> L-Homocysteine + Ammonia + Pyruvate (R01286, EC 4.4.1.13). Catalysed by kynurenine---oxoglutarate transaminase / cysteine-S-conjugate beta-lyase / glutamine---phenylpyruvate transaminase: KYAT1 (306645801), KYAT3 (306668173).
  1,2-Dihydroxy-5-(methylthio)pent-1-en-3-one => 3-(Methylthio)propanoate. 1,2-Dihydroxy-5-(methylthio)pent-1-en-3-one + Oxygen <=> 3-(Methylthio)propanoate + Formate + CO (R07363, EC 1.13.11.53). Catalysed by 1,2-dihydroxy-3-keto-5-methylthiopentene dioxygenase: ADI1.
  L-Homocysteine => L-Methionine. Betaine + L-Homocysteine <=> N,N-Dimethylglycine + L-Methionine (R02821, EC 2.1.1.5). Catalysed by betaine-homocysteine S-methyltransferase: BHMT (306663181).
  L-Homocysteine => L-Methionine. S-Methyl-L-methionine + L-Homocysteine <=> 2 L-Methionine (R11063, EC 2.1.1.10). Catalysed by homocysteine S-methyltransferase: ACX6B4_025615 (306663183).
  (S)-2-Aminobutanoate => gamma-L-Glutamyl-L-2-aminobutyrate. ATP + L-Glutamate + (S)-2-Aminobutanoate <=> ADP + Orthophosphate + gamma-L-Glutamyl-L-2-aminobutyrate (R10993, EC 6.3.2.2). Catalysed by glutamate---cysteine ligase catalytic subunit: GCLC (306665954).
  gamma-L-Glutamyl-L-2-aminobutyrate => Ophthalmate. ATP + gamma-L-Glutamyl-L-2-aminobutyrate + Glycine <=> ADP + Orthophosphate + Ophthalmate (R10994, EC 6.3.2.3). Catalysed by glutathione synthase: GSS (306654540).
  2-Oxobutanoate <=> (S)-2-Aminobutanoate. L-Alanine + 2-Oxobutanoate <=> Pyruvate + (S)-2-Aminobutanoate (R10992, EC 2.6.1.44). Catalysed by alanine-glyoxylate transaminase / (R)-3-amino-2-methylpropionate-pyruvate transaminase: AGXT2 (306664711).
  L-Cysteine <=> Pyruvate. L-Cysteine + H2O <=> Hydrogen sulfide + Pyruvate + Ammonia (R00782, EC 4.4.1.13). Catalysed by kynurenine---oxoglutarate transaminase / cysteine-S-conjugate beta-lyase / glutamine---phenylpyruvate transaminase: KYAT1, KYAT3.
  3-Sulfino-L-alanine => 3-Sulfinylpyruvate. 3-Sulfino-L-alanine + 2-Oxoglutarate <=> 3-Sulfinylpyruvate + L-Glutamate (R02619, EC 2.6.1.1). Catalysed by aspartate aminotransferase, mitochondrial: GOT2 (306647535).
  L-Cysteine <=> Mercaptopyruvate. L-Cysteine + 2-Oxoglutarate <=> Mercaptopyruvate + L-Glutamate (R00895, EC 2.6.1.3). Catalysed by cysteine transaminase: CISD1 (306660074).
  Mercaptopyruvate => 3-Mercaptolactate. 3-Mercaptolactate + NAD+ <=> Mercaptopyruvate + NADH + H+ (R03104, EC 1.1.1.27). Catalysed by L-lactate dehydrogenase: ACX6B4_001086 (306638654), LDHA (306640715), ACX6B4_008421 (306645989), ACX6B4_010735 (306648303), LDHB (306662016).
  L-Cysteine <=> Mercaptopyruvate. L-Cysteine + 2-Oxoglutarate <=> Mercaptopyruvate + Glutamate (R00896, EC 2.6.1.1). Catalysed by aspartate aminotransferase, mitochondrial: GOT2.
  L-Cysteate <=> 3-Sulfopyruvate. L-Cysteate + 2-Oxoglutarate <=> 3-Sulfopyruvate + L-Glutamate (R02433, EC 2.6.1.1). Catalysed by aspartate aminotransferase, mitochondrial: GOT2.
  L-Cystine => Thiocysteine. L-Cystine + H2O <=> Pyruvate + Ammonia + Thiocysteine (R02408, EC 4.4.1.13). Catalysed by kynurenine---oxoglutarate transaminase / cysteine-S-conjugate beta-lyase / glutamine---phenylpyruvate transaminase: KYAT1, KYAT3.
  3-Phosphonooxypyruvate <=> 3-Phospho-D-glycerate. 3-Phospho-D-glycerate + NAD+ <=> 3-Phosphonooxypyruvate + NADH + H+ (R01513, EC 1.1.1.95). Catalysed by D-3-phosphoglycerate dehydrogenase / 2-oxoglutarate reductase: PHGDH (306637848).
  (2R)-3-Sulfolactate <=> 3-Sulfopyruvate. (2R)-3-Sulfolactate + NAD+ <=> 3-Sulfopyruvate + NADH + H+ (R07136, EC 1.1.1.37). Catalysed by malate dehydrogenase: MDH2 (306649999).
